Lipid metabolism > glycerolipid biosynthesis > phosphatidate > plastidial phosphatidate biosynthesis
Spirodela polyrhiza, MapMan bin assignment (PLAZA 5.0)

Identifier: 5.2.1.1
Parent bin: Lipid metabolism > glycerolipid biosynthesis > phosphatidate
Child terms with annotated genes: Lipid metabolism > glycerolipid biosynthesis > phosphatidate > plastidial phosphatidate biosynthesis > dihydroxyacetone phosphate reductase (SFD1) (1); Lipid metabolism > glycerolipid biosynthesis > phosphatidate > plastidial phosphatidate biosynthesis > glycerol-3-phosphate acyltransferase (ATS1) (1); Lipid metabolism > glycerolipid biosynthesis > phosphatidate > plastidial phosphatidate biosynthesis > lysophosphatidate acyltransferase (ATS2) (1)

Lipid metabolism > glycerolipid biosynthesis > phosphatidate > plastidial phosphatidate biosynthesis > dihydroxyacetone phosphate reductase (SFD1) (1):
Spipo22G0024400

Lipid metabolism > glycerolipid biosynthesis > phosphatidate > plastidial phosphatidate biosynthesis > glycerol-3-phosphate acyltransferase (ATS1) (1):
- Spipo30G0006700

Lipid metabolism > glycerolipid biosynthesis > phosphatidate > plastidial phosphatidate biosynthesis > lysophosphatidate acyltransferase (ATS2) (1):
- Spipo6G0030100
